Organism: Novosphingobium resinovorum SA1, genome GCF_001742225.1 (Alphaproteobacteria); 4 of 37 orthologous groups of one pathway present.

- MltE, Lytic murein transglycosylase or regulatory protein (may contain LysM/invasin domain), includes type III secretion system proteins IagB/IpgF/YsaH (COG0741): BES08_RS01965 (WP_231958132.1, 595 aa), BES08_RS07975 (WP_069708037.1, 663 aa), BES08_RS14345 (WP_069708710.1, 236 aa), BES08_RS23975 (WP_069709519.1, 236 aa)
- SctL, Flagellar biosynthesis/Type III secretion system stator protein FliH/YscL/OrgB/HrpE, SctL family (COG1317): BES08_RS12130 (WP_069708444.1, 238 aa)
- SctN, Flagellar biosynthesis/Type III secretion system ATPase FliI/YscN/InvC/EscN, SctN family (COG1157): BES08_RS12260 (WP_069708456.1, 444 aa)
- SctQ, Flagellar biosynthesis/Type III secretion system protein FliN/YscQ/SpaO/HrcQ, SctQ family (COG1886): BES08_RS12120 (WP_008831931.1, 119 aa), BES08_RS12210 (WP_008832790.1, 77 aa)
Not found in this genome: FlgN (COG3418), LcrH (COG6021), LcrQ (COG6030), SctA (COG6009), SctB (COG6010), SctD (COG6011), SctE (COG5613), SctF (COG6012), SctG (COG3126), SctI (COG6013), SctJ (COG4669), SctK (COG6014), SctO (COG6015), SctP (COG6016), SctR (COG4790), SctS (COG4794), SctT (COG4791), SctU (COG4792), SctV (COG4789), SctW (COG6017), SycN (COG6023), TyeA (COG6024), YlqH (COG2257), YopE (COG6025), YopH (COG5599), YopM (COG4886), YopP (COG6026), YopR (COG6028), YopT (COG6029), YscB (COG6020), YscE (COG6019), YscG (COG6018), YscX (COG6022)

Pathway or system: Type III secretion system.
